Path2Models BMID000000142228: Inositol phosphate metabolism
Organism: Gordonia sp. KTR9
7 reactions and 5 genes.
The model assigns no subsystems; reactions are grouped by the KEGG pathway of their KEGG reaction, so a group may be only a fragment of its pathway. Arrows are two-way because the pipeline did not curate directions.

1. D-glyceraldehyde-3-phosphate aldose-ketose-isomerase, EC 5.3.1.1
   glycerone phosphate ⇌ D-glyceraldehyde 3-phosphate  (intracellular)
   Genes: KTR9_2284
   KEGG R01015

2. 1D-myo-inositol-3-phosphate lyase (isomerizing), EC 5.5.1.4
   beta-D-glucose 6-phosphate(2-) ⇌ 1D-myo-inositol 3-phosphate(2-)  (intracellular)
   Genes: KTR9_4610
   KEGG R07324

3. 1D-myo-Inositol 3-phosphate phosphohydrolase, EC 3.1.3.25
   H2O + 1D-myo-inositol 3-phosphate(2-) ⇌ myo-inositol + phosphate  (intracellular)
   Genes: KTR9_2162 or KTR9_2949
   KEGG R01187

4. 1D-myo-Inositol 4-phosphate phosphohydrolase, EC 3.1.3.25
   H2O + 1D-myo-inositol 4-phosphate(2-) ⇌ myo-inositol + phosphate  (intracellular)
   Genes: KTR9_2162 or KTR9_2949
   KEGG R01186

5. 1D-myo-Inositol 1-phosphate phosphohydrolase, EC 3.1.3.25
   H2O + 1D-myo-inositol 1-phosphate(2-) ⇌ myo-inositol + phosphate  (intracellular)
   Genes: KTR9_2162 or KTR9_2949
   KEGG R01185

6. 3-Oxopropanoate:NAD+ oxidoreductase (decarboxylating, CoA-acetylating), EC 1.2.1.-, 1.2.1.18, 1.2.1.27
   CoA + 3-oxopropanoate + NAD(+) ⇌ NADH(2-) + CO(2) + acetyl-CoA(4-)  (intracellular)
   Genes: KTR9_3837
   KEGG R00705

7. 3-Oxopropanoate:NADP+ oxidoreductase (decarboxylating, CoA-acetylating), EC 1.2.1.-, 1.2.1.18
   CO(2) + acetyl-CoA(4-) + NADPH ⇌ CoA + 3-oxopropanoate + NADP(+)  (intracellular)
   Genes: KTR9_3837
   KEGG R00706